L-tryptophan biosynthesis in Pricia antarctica

Class: Amino-acid biosynthesis. Proteins placed by automatic annotation (unreviewed entries).

Sub-pathway: L-tryptophan from chorismate
Step 2 of 5: anthranilate phosphoribosyltransferase (EC 2.4.2.18). Genes: trpD (SAMN05421636_108116, A0A1G7GFM6)
  N-(5-phospho-beta-D-ribosyl)anthranilate + diphosphate = 5-phospho-alpha-D-ribose 1-diphosphate + anthranilate [RHEA:11768]
Step 3 of 5: phosphoribosylanthranilate isomerase (EC 5.3.1.24). Genes: trpF (SAMN05421636_108119, A0A1G7GFH5)
  N-(5-phospho-beta-D-ribosyl)anthranilate = 1-(2-carboxyphenylamino)-1-deoxy-D-ribulose 5-phosphate [RHEA:21540]
Step 4 of 5: indole-3-glycerol-phosphate synthase (EC 4.1.1.48). Genes: trpC (SAMN05421636_108117, A0A1G7GFJ2)
  1-(2-carboxyphenylamino)-1-deoxy-D-ribulose 5-phosphate + H(+) = (1S,2R)-1-C-(indol-3-yl)glycerol 3-phosphate + CO2 + H2O [RHEA:23476]
Step 5 of 5: tryptophan synthase (EC 4.2.1.20). Genes: trpB (SAMN05421636_108120, A0A1G7GFI6), trpA (SAMN05421636_108121, A0A1G7GFQ8)
  (1S,2R)-1-C-(indol-3-yl)glycerol 3-phosphate + L-serine = D-glyceraldehyde 3-phosphate + L-tryptophan + H2O [RHEA:10532]
